IMP biosynthesis via de novo pathway in Symbiodinium microadriaticum

Class: Purine metabolism. Proteins placed by automatic annotation (unreviewed entries).

Other members. Genes: purD (AK812_SmicGene25960, A0A1Q9DAL4), purC (AK812_SmicGene21625, A0A1Q9DLU0), PUR7 (AK812_SmicGene21624, A0A1Q9DM02), PURKE (AK812_SmicGene14122, A0A1Q9E6C2)
